Glycerophospholipid metabolism in Kroppenstedtia pulmonis

Class: Membrane lipid metabolism. Proteins placed by automatic annotation (unreviewed entries).

Member: glycerol-3-phosphate dehydrogenase [NAD(P)(+)] (EC 1.1.1.94); glycerol-3-phosphate dehydrogenase (NAD(+)) (EC 1.1.1.8). Genes: gpsA (GXN76_07390, A0A7D4CFB4)
  sn-glycerol 3-phosphate + NAD(+) = dihydroxyacetone phosphate + NADH + H(+) [RHEA:11092]
  sn-glycerol 3-phosphate + NADP(+) = dihydroxyacetone phosphate + NADPH + H(+) [RHEA:11096]
